coumarins biosynthesis (engineered)

Organism: Zea mays NC350
Source: MaizeGDB_E2P2_NC350 E2P2 pathway table (computationally predicted pathway/genome database)

Reactions in order:
1. L-tyrosine => 4-coumarate + ammonium (EC 4.3.1.23, 4.3.1.25; RXN-9697)
   no enzyme is linked to this step in the database
2. 4-coumarate + dioxygen + FADH2 => trans-caffeate + H2O + FAD + H+ (EC 1.14.14; RXN-14988)
   no enzyme is linked to this step in the database
3. L-tyrosine + dioxygen + FADH2 => L-dopa + H2O + FAD + H+ (EC 1.14.14; RXN-14990)
   no enzyme is linked to this step in the database
4. L-dopa => trans-caffeate + ammonium (EC 4.3.1.23, 4.3.1.25; RXN-14987)
   no enzyme is linked to this step in the database
5. trans-caffeate + coenzyme A + ATP => (E)-caffeoyl-CoA + AMP + diphosphate (EC 6.2.1.12; RXN-1126)
   enzyme: 4-coumarate--CoA ligase, encoded by Zm00036ab002540, Zm00036ab004620, Zm00036ab041840, Zm00036ab183900, Zm00036ab193660, Zm00036ab239450, Zm00036ab307820, Zm00036ab389090, Zm00036ab399940, Zm00036ab414870
   follows step 2
6. S-adenosyl-L-methionine + (E)-caffeoyl-CoA => H+ + feruloyl-CoA + S-adenosyl-L-homocysteine (EC 2.1.1.104; CAFFEOYL-COA-O-METHYLTRANSFERASE-RXN)
   enzyme: caffeoyl-CoA O-methyltransferase, encoded by Zm00036ab104660, Zm00036ab204940, Zm00036ab204950, Zm00036ab270820, Zm00036ab280230, Zm00036ab386720, Zm00036ab428580
7. feruloyl-CoA + 2-oxoglutarate + dioxygen => 6'-hydroxyferuloyl-CoA + succinate + CO2 (EC 1.14.11; RXN-12349)
   no enzyme is linked to this step in the database
8. 6'-hydroxyferuloyl-CoA => scopoletin + coenzyme A (RXN-12350; spontaneous)
9. (E)-caffeoyl-CoA + 2-oxoglutarate + dioxygen => 2,4,6-trihydroxycinnamoyl-CoA + succinate + CO2 (EC 1.14.11; RXN-16762)
   no enzyme is linked to this step in the database
   follows step 5
10. 2,4,6-trihydroxycinnamoyl-CoA => esculetin + coenzyme A (RXN-16763)
   no enzyme is linked to this step in the database
11. 4-coumarate + coenzyme A + ATP => (E)-4-coumaroyl-CoA + AMP + diphosphate (EC 6.2.1.12; 4-COUMARATE--COA-LIGASE-RXN)
   enzyme: 4-coumarate--CoA ligase, encoded by Zm00036ab002540, Zm00036ab004620, Zm00036ab041840, Zm00036ab183900, Zm00036ab193660, Zm00036ab239450, Zm00036ab307820, Zm00036ab389090, Zm00036ab399940, Zm00036ab414870
   follows step 1
12. (E)-4-coumaroyl-CoA + 2-oxoglutarate + dioxygen => 2,4-dihydroxycinnamoyl-CoA + succinate + CO2 (EC 1.14.11; RXN-12963)
   no enzyme is linked to this step in the database
13. 2,4-dihydroxycinnamoyl-CoA => umbelliferone + coenzyme A (RXN-12965; spontaneous)

Genes (17): Zm00036ab002540, Zm00036ab004620, Zm00036ab041840, Zm00036ab183900, Zm00036ab193660, Zm00036ab239450, Zm00036ab307820, Zm00036ab389090, Zm00036ab399940, Zm00036ab414870, Zm00036ab104660, Zm00036ab204940, Zm00036ab204950, Zm00036ab270820, Zm00036ab280230, Zm00036ab386720, Zm00036ab428580

Identifier: PWY-7398
Pathway class: Coumarins Biosynthesis
Evidence in the reference record: experimental
References: PMID 23644174, 25927349

Summary (from the reference record of this pathway):
General Background Coumarins are a major group of plant natural products derived from the phenylpropanoid pathway. At least 1000 natural occurring coumarins, among them about 300 simple coumarins, have been found in many families of higher plants. Coumarins and their derivatives are used in many therapeutic applications including anti-bacterial agents, anti-inflammation, central nervous system stimulants, and anti-coagulants. Synthetic derivatives of 4-hydroxycoumarin such as warfarin, phenprocoumon, and acenocoumarol are among the most widely prescribed anticoagulant pharmaceuticals for the prevention and treatment of thrombosis and embolism. In addition, coumarins may have therapeutic roles in the treatment of cancers and AIDS [PMID 15579072, 17497014, 16570501, 18991629]. About This Pathway This pathway provides the de novo biosynthesis in Escherichia coli of the simple coumarins scopoletin, umbelliferone, and esculetin by connecting the coumarin formation reactions with the bacterial primary metabolism. In plants coumarins are derived from L-phenylalanine (see phenylpropanoid biosynthesis, initial reactions). In that pathway, 4-coumarate is formed from L-phenylalanine in two steps, catalyzed by EC 4.3.1.25, phenylalanine/tyrosine ammonia-lyase and EC 1.14.13.11, trans-cinnamate 4-monooxygenase, which is a cytochorme P-450 hydroxylase. Since the functional expression of plant P-450 enzymes is always difficult in bacterial systems due to their requirement for anchorage on endoplasmic reticulum and redox partners, this engineered pathway (described in [PMID 21320631]) starts with the enzyme EC 4.3.1.23, tyrosine ammonia-lyase, which converts L-tyrosine to 4-coumarate in a single step. The enzyme that was selected for this pathway is from the red yeast Rhodotorula glutinis, since it has a high activity with L-tyrosine [PMID 17204442]. The addition of the plant enzymes EC 6.2.1.12, 4-coumarate—CoA ligase and 4-coumaroyl 2'-hydroxylase enable the synthesis of umbelliferone [PMID 22168819]. The synthesis of scopoletin and esculetin involves a second challenge regarding the formation of the intermediate trans-caffeoyl-CoA. In plants, trans-caffeoyl-CoA is produced from 4-coumarate by two enzymes, one of which, EC 1.14.13.36, 5-O-(4-coumaroyl)-D-quinate 3′-monooxygenase, is another P-450 enzyme (see phenylpropanoid biosynthesis). To bypass that enzyme, this pathway utilizes the bacterial enzyme EC 1.14.14.9, 4-hydroxyphenylacetate 3-monooxygenase (encoded in Escherichia coli W by the hpaB gene) that can catalyze the hydroxylation of 4-coumarate to trans-caffeate [PMID 22475509], which is converted to trans-caffeoyl-CoA by the plant enzyme EC 6.2.1.12, 4-coumarate—CoA ligase. Once trans-caffeoyl-CoA is formed, esculetin can be produced by including the plant enzyme feruloyl-CoA 6'-hydroxylase [PMID 25927349], and scopoletin is produced by adding the plant enzyme EC 2.1.1.104, caffeoyl-CoA O-methyltransferase [PMID 18547395]. It should be notes that the final conversion in each case involves a trans-cis isomerization followed by a subsequent lactonization to close the side chain. The exact mechanism is unknown, and while no enzyme has been identified, the reaction is likely to proceed spontaneously.
